Starch and sucrose metabolism - Buttiauxella ferragutiae
KEGG pathway bft00500
Organism: Buttiauxella ferragutiae (Prokaryotes > Bacteria > Enterobacteria > Buttiauxella)
The steps and any description are KEGG's general ones. This genome's genes are matched to them by orthology.
Class: Metabolism > Carbohydrate metabolism

[Glycogen biosynthesis, glucose-1P => glycogen/starch (module M00854, complete in this genome)]
1. D-Glucose 1-phosphate => UDP-glucose. UTP + D-Glucose 1-phosphate <=> Diphosphate + UDP-glucose (R00289, EC 2.7.7.9). Catalysed by UTP--glucose-1-phosphate uridylyltransferase: galF (MNO13_08000), galU (MNO13_14150).
2. UDP-glucose => Amylose. Reaction R00292. No gene is listed for this step.
3. From the substrate of step 1: D-Glucose 1-phosphate => ADP-glucose. ATP + D-Glucose 1-phosphate <=> Diphosphate + ADP-glucose (R00948, EC 2.7.7.27). Catalysed by glucose-1-phosphate adenylyltransferase: glgC (MNO13_01395).
4. ADP-glucose => Amylose. ADP-glucose + Amylose <=> ADP + Amylose (R02421, EC 2.4.1.21). Catalysed by starch synthase: glgA (MNO13_01400).
5. Amylose <=> Starch (R02110, EC 2.4.1.18). Catalysed by 1,4-alpha-glucan branching enzyme: glgB (MNO13_01385).

[Glycogen degradation, glycogen => glucose-6P (module M00855, complete in this genome)]
1. Starch => D-Glucose 1-phosphate. Starch + Orthophosphate <=> Amylose + D-Glucose 1-phosphate (R02111, EC 2.4.1.1). Catalysed by glycogen phosphorylase: glgP (MNO13_01405), malP (MNO13_01435); 4-alpha-glucanotransferase: malQ (MNO13_01440); glycogen debranching enzyme: glgX (MNO13_01390).
2. D-Glucose 1-phosphate <=> D-Glucose 6-phosphate (R08639, EC 5.4.2.2). Catalysed by phosphoglucomutase: pgm (MNO13_17705).

[Further reactions]
  D-Glucose => D-Glucose 6-phosphate. ATP + D-Glucose <=> ADP + D-Glucose 6-phosphate (R00299, EC 2.7.1.2). Catalysed by glucokinase: glk (MNO13_06405).
  alpha,alpha-Trehalose => D-Glucose. alpha,alpha-Trehalose + H2O <=> 2 D-Glucose (R00010, EC 3.2.1.28). Catalysed by alpha,alpha-trehalase: MNO13_11200.
  beta-D-Glucose 1-phosphate <=> D-Glucose 6-phosphate (R11310, EC 5.4.2.6). Catalysed by beta-phosphoglucomutase: pgmB (MNO13_12025).
  D-Glucose 6-phosphate <=> D-Fructose 6-phosphate (R00771, EC 5.3.1.9). Catalysed by glucose-6-phosphate isomerase: pgi (MNO13_22935); glucose-6-phosphate isomerase, archaeal: MNO13_03345, MNO13_03350.
  UDP-glucose + D-Glucose 6-phosphate => alpha,alpha'-Trehalose 6-phosphate. UDP-glucose + alpha-D-Glucose 6-phosphate <=> UDP + alpha,alpha'-Trehalose 6-phosphate (R02737, EC 2.4.1.15). Catalysed by trehalose 6-phosphate synthase: otsA (MNO13_10525).
  alpha,alpha'-Trehalose 6-phosphate => D-Glucose + D-Glucose 6-phosphate. H2O + alpha,alpha'-Trehalose 6-phosphate <=> D-Glucose + D-Glucose 6-phosphate (R00837, EC 3.2.1.122, 3.2.1.93). Catalysed by trehalose-6-phosphate hydrolase: treC (MNO13_02630), MNO13_02810; maltose-6'-phosphate glucosidase: MNO13_00265, MNO13_05735.
  alpha,alpha'-Trehalose 6-phosphate => alpha,alpha-Trehalose. alpha,alpha'-Trehalose 6-phosphate + H2O <=> alpha,alpha-Trehalose + Orthophosphate (R02778, EC 3.1.3.12). Catalysed by trehalose 6-phosphate phosphatase: otsB (MNO13_10520).
  alpha,alpha-Trehalose => alpha,alpha'-Trehalose 6-phosphate. alpha,alpha-Trehalose + Protein N(pi)-phospho-L-histidine <=> alpha,alpha'-Trehalose 6-phosphate + Protein histidine (R02780, EC 2.7.1.201). Catalysed by sugar PTS system EIIA component: crr (MNO13_06275); trehalose PTS system EIIBC or EIIBCA component: treB (MNO13_02635).
  Cellobiose => D-Glucose. Cellobiose + H2O <=> 2 D-Glucose (R00306, EC 3.2.1.21). Catalysed by beta-glucosidase: bglX (MNO13_17185).
  Cellobiose => 6-Phospho-beta-D-glucosyl-(1,4)-D-glucose. Protein N(pi)-phospho-L-histidine + Cellobiose <=> Protein histidine + 6-Phospho-beta-D-glucosyl-(1,4)-D-glucose (R11172, EC 2.7.1.205). Catalysed by cellobiose PTS system EIIA component: chbA (MNO13_16065), MNO13_23130; cellobiose PTS system EIIB component: MNO13_16075, MNO13_23125; cellobiose PTS system EIIC component: MNO13_02980, MNO13_04245, MNO13_11405, chbC (MNO13_16070), celB (MNO13_17105), MNO13_23120.
  6-Phospho-beta-D-glucosyl-(1,4)-D-glucose => D-Glucose 6-phosphate + D-Glucose. 6-Phospho-beta-D-glucosyl-(1,4)-D-glucose + H2O <=> D-Glucose + D-Glucose 6-phosphate (R00839, EC 3.2.1.86). Catalysed by 6-phospho-beta-glucosidase: MNO13_16055, MNO13_23115; 6-phospho-beta-glucosidase: MNO13_02910, MNO13_03945, MNO13_04250, MNO13_11400, ascB (MNO13_17240).
  Cellodextrin => Cellobiose + D-Glucose. Cellodextrin + (n-2) H2O <=> (n-2) D-Glucose + Cellobiose (R02887, EC 3.2.1.21). Catalysed by beta-glucosidase: bglX.
  Starch <=> Dextrin + Maltose (R02112, EC 3.2.1.1). Catalysed by alpha-amylase: MNO13_00860, amyA (MNO13_08785).
  Maltose => D-Glucose. Maltose + H2O <=> 2 D-Glucose (R00028, EC 3.2.1.20). Catalysed by alpha-glucosidase: MNO13_07500, MNO13_13290, malZ (MNO13_19215).
  Maltose => Maltose 6'-phosphate. Protein N(pi)-phospho-L-histidine + Maltose <=> Protein histidine + Maltose 6'-phosphate (R04111, EC 2.7.1.208). Catalysed by alpha-glucoside PTS system EIICB component: MNO13_00260, MNO13_20505; sugar PTS system EIIA component: crr; maltose/glucose PTS system EIICB component: MNO13_04560, MNO13_05740, MNO13_12630, malX (MNO13_13895).
  Maltose 6'-phosphate => D-Glucose + D-Glucose 6-phosphate. H2O + Maltose 6'-phosphate <=> D-Glucose + D-Glucose 6-phosphate (R00838, EC 3.2.1.122). Catalysed by maltose-6'-phosphate glucosidase: MNO13_00265, MNO13_05735.
  Maltose => D-Glucose + Amylose. Amylose + n D-Glucose <=> n Maltose (R05196, EC 2.4.1.25). Catalysed by 4-alpha-glucanotransferase: malQ.
  Maltodextrin => Maltose. Maltodextrin + H2O <=> Maltose (R11262, EC 3.2.1.1). Catalysed by alpha-amylase: MNO13_00860, amyA.
  Sucrose => D-Glucose + D-Fructose. Sucrose + H2O <=> D-Fructose + D-Glucose (R00801, EC 3.2.1.20, 3.2.1.26). Catalysed by alpha-glucosidase: MNO13_07500, MNO13_13290, malZ; beta-fructofuranosidase: MNO13_05940, MNO13_05950.
  D-Fructose => D-Fructose 6-phosphate. ATP + D-Fructose <=> ADP + D-Fructose 6-phosphate (R00760, EC 2.7.1.4). Catalysed by fructokinase: MNO13_05930, MNO13_12655, mak (MNO13_19255).
  Sucrose => Sucrose 6-phosphate. Sucrose + Protein N(pi)-phospho-L-histidine <=> Sucrose 6-phosphate + Protein histidine (R00811, EC 2.7.1.211). Catalysed by sucrose PTS system EIIBCA or EIIBC component: MNO13_05535.
  Sucrose 6-phosphate => D-Fructose + D-Glucose 6-phosphate. Sucrose 6-phosphate + H2O <=> D-Fructose + D-Glucose 6-phosphate (R03921, EC 3.2.1.26). Catalysed by beta-fructofuranosidase: MNO13_05940, MNO13_05950.
  UDP-glucose => Cellulose. UDP-glucose + Cellulose <=> UDP + Cellulose (R02889, EC 2.4.1.12). Catalysed by cellulose synthase (UDP-forming): bcsA (MNO13_00430).
  beta-D-Glucoside => D-Glucose. beta-D-Glucoside + H2O <=> D-Glucose + ROH (R03527, EC 3.2.1.21). Catalysed by beta-glucosidase: bglX.

[Modules complete in this genome]
  Glycogen degradation, glycogen => glucose-6P (M00855)
  Glycogen biosynthesis, glucose-1P => glycogen/starch (M00854)
